Sesquiterpenoid and triterpenoid biosynthesis - Sporosarcina thermotolerans
KEGG pathway stho00909
Organism: Sporosarcina thermotolerans (Prokaryotes > Bacteria > Bacilli > Sporosarcina)
Derived from the reference map by orthology, which does not show that the pathway is active here.
Only part of this genome's gene assignments is listed here.
Class: Metabolism > Metabolism of terpenoids and polyketides

[Reactions]
- trans,trans-Farnesyl diphosphate => Presqualene diphosphate. 2 trans,trans-Farnesyl diphosphate <=> Diphosphate + Presqualene diphosphate (R00702, EC 2.5.1.21). Catalysed by farnesyl-diphosphate farnesyltransferase: QNH10_06520.
- Presqualene diphosphate => Squalene. Presqualene diphosphate + NADPH + H+ <=> Diphosphate + Squalene + NADP+ (R02872, EC 2.5.1.21). Catalysed by farnesyl-diphosphate farnesyltransferase: QNH10_06520.
